RNA processing > organelle machinery > RNA modification > C-to-U RNA editing > PPR-type RNA editing factor activities > RNA editing factor (REME1)
Malus domestica, MapMan bin assignment (PLAZA 5.0)

Identifier: 16.11.3.3.4.23
Parent bin: RNA processing > organelle machinery > RNA modification > C-to-U RNA editing > PPR-type RNA editing factor activities

Genes assigned to this bin (2):
- MD05G1142900
- MD05G1142000
